Lysine metabolism in Megasphaera cerevisiae DSM 20462
Subsystem of EMBL GEMs Megasphaera cerevisiae DSM 20462, a genome-scale metabolic model of Megasphaera cerevisiae DSM 20462. It holds 6 reactions and 3 genes.
The model file names no subsystems; reactions are grouped by the subsystem or pathway that their identifiers have in BiGG, VMH, KEGG or MetaCyc, so a group may be only a fragment of its pathway.

- L-Lysine + O2 => CO2 + H+ + H2O + 5-Aminopentanamide in the cytosol. Lysine oxygenase (EC 1.13.12.2), no gene assigned.
- H2O + 5-Aminopentanamide => 5-Aminopentanoate + Ammonia in the cytosol. APENTAMAH (EC 3.5.1.30), encoded by WP_048514905.1.
- 2-Oxoglutarate + 5-Aminopentanoate <=> L-Glutamate + 5-Oxopentanoate in the cytosol. 5-aminopentanoate:2-oxoglutarate aminotransferase (EC 2.6.1.48), encoded by B5D51_RS05380 [WP_048513128_1].
- H2O + NAD+ + 5-Oxopentanoate => 2 H+ + NADH + Glutarate in the cytosol. Glutarate-semialdehyde:NAD+ oxidoreductase (EC 1.2.1.20), encoded by B5D51_RS01950 [WP_048514498_1].
- ATP + CoA + Glutarate => ADP + Phosphate + Glutaryl-CoA in the cytosol. Glutaryl-CoA synthetase (EC 6.2.1.6), no gene assigned.
- FAD + H+ + Glutaryl-CoA => Crotonoyl-CoA + CO2 + FADH2 in the cytosol. Glutaryl-CoA dehydrogenase (citosol) (EC 1.3.99.7), no gene assigned.

Genes: WP_048514905.1, B5D51_RS05380, B5D51_RS01950